# Ctdspl2
Organism: Rattus norvegicus (translated from human by orthology)
Identifier: F1M9C7

Regulation collected from pathway and interaction resources:
A0A0G2JSI8 regulates transcription of Ctdspl2 [HTRIdb; PMID 20610535]
E2f4 regulates transcription of Ctdspl2 [ENCODE-proximal, HTRIdb, PAZAR, ReMap, DoRothEA confidence B; PMID 17531812]
Foxp3 regulates transcription of Ctdspl2 [HTRIdb; PMID 20554955]
Tp53 (Cellular tumor antigen p53) induces transcription of Ctdspl2 [HTRI, HTRIdb, DoRothEA confidence D; PMID 16980608]